Glyoxylate cycle in Limimaricola cinnabarinus

Class: Carbohydrate metabolism. Proteins placed by automatic annotation (unreviewed entries).

Sub-pathway: (S)-malate from isocitrate
Step 2 of 2: malate synthase (EC 2.3.3.9). Genes: glcB (CJ301_02650, A0A2G1MKV6)
  glyoxylate + acetyl-CoA + H2O = (S)-malate + CoA + H(+) [RHEA:18181]
